Urate degradation in Streptomyces cyaneochromogenes

Class: Purine metabolism. Proteins placed by automatic annotation (unreviewed entries).

Sub-pathway: (S)-allantoin from urate
Step 1 of 3: factor independent urate hydroxylase (EC 1.7.3.3). Genes: pucL (EJ357_37535, A0A3S9MH68)
  urate + O2 + H2O = 5-hydroxyisourate + H2O2 [RHEA:21368]
